(S)-allantoin degradation in Pararhizobium mangrovi

Class: Nitrogen metabolism. Proteins placed by automatic annotation (unreviewed entries).

Member: ureidoglycolate lyase (EC 4.3.2.3). Genes: allA (FJU11_14270, A0A506U113)
  (S)-ureidoglycolate = urea + glyoxylate [RHEA:11304]
